Organism: Candidatus Venteria ishoeyi. Proteins placed by automatic annotation (unreviewed entries).

Sub-pathway: isopentenyl diphosphate from 1-deoxy-D-xylulose 5-phosphate
Step 1 of 6: 1-deoxy-D-xylulose-5-phosphate reductoisomerase (EC 1.1.1.267). Genes: dxr (MBHS_01797, A0A1H6F745)
  2-C-methyl-D-erythritol 4-phosphate + NADP(+) = 1-deoxy-D-xylulose 5-phosphate + NADPH + H(+) [RHEA:13717]
Step 2 of 6: 2-C-methyl-D-erythritol 4-phosphate cytidylyltransferase (EC 2.7.7.60). Genes: ispD_2 (MBHS_02228, A0A1H6F8B7)
  2-C-methyl-D-erythritol 4-phosphate + CTP + H(+) = 4-CDP-2-C-methyl-D-erythritol + diphosphate [RHEA:13429]
Step 3 of 6: 4-(cytidine 5'-diphospho)-2-C-methyl-D-erythritol kinase (EC 2.7.1.148). Genes: ispE (MBHS_03099, A0A1H6FDW2)
  4-CDP-2-C-methyl-D-erythritol + ATP = 4-CDP-2-C-methyl-D-erythritol 2-phosphate + ADP + H(+) [RHEA:18437]
Step 4 of 6: 2-C-methyl-D-erythritol 2,4-cyclodiphosphate synthase (EC 4.6.1.12). Genes: ispF (MBHS_00395, A0A1H6F305)
  4-CDP-2-C-methyl-D-erythritol 2-phosphate = 2-C-methyl-D-erythritol 2,4-cyclic diphosphate + CMP [RHEA:23864]
Step 5 of 6: (E)-4-hydroxy-3-methylbut-2-enyl-diphosphate synthase (flavodoxin) (EC 1.17.7.3). Genes: ispG (MBHS_04418, A0A1H6FH86)
  (2E)-4-hydroxy-3-methylbut-2-enyl diphosphate + oxidized [flavodoxin] + H2O + 2 H(+) = 2-C-methyl-D-erythritol 2,4-cyclic diphosphate + reduced [flavodoxin] [RHEA:43604]
Step 6 of 6: 4-hydroxy-3-methylbut-2-enyl diphosphate reductase (EC 1.17.7.4). Genes: ispH_1 (MBHS_01318, A0A1H6F8W2), ispH_2 (MBHS_04037, A0A1H6FDM6)
  dimethylallyl diphosphate + 2 oxidized [2Fe-2S]-[ferredoxin] + H2O = (2E)-4-hydroxy-3-methylbut-2-enyl diphosphate + 2 reduced [2Fe-2S]-[ferredoxin] + 2 H(+) [RHEA:24825]
  isopentenyl diphosphate + 2 oxidized [2Fe-2S]-[ferredoxin] + H2O = (2E)-4-hydroxy-3-methylbut-2-enyl diphosphate + 2 reduced [2Fe-2S]-[ferredoxin] + 2 H(+) [RHEA:24488]

Pathway: isopentenyl diphosphate biosynthesis via DXP pathway (isoprenoid biosynthesis) in Candidatus Venteria ishoeyi.
